Sevir.3G311800 targets
Setaria viridis, PlantRegMap

Method: promoter scan with the factor's binding motif, no further support

Genes with the motif in their promoter (1082):
Sevir.1G003800 Sevir.1G004800 Sevir.1G004900 Sevir.1G005200 Sevir.1G013000 Sevir.1G016600 Sevir.1G017400 Sevir.1G022200 Sevir.1G023300 Sevir.1G034000 Sevir.1G035500 Sevir.1G037300 Sevir.1G038000 Sevir.1G041600 Sevir.1G041800 Sevir.1G045500 Sevir.1G055800 Sevir.1G063100 Sevir.1G063600 Sevir.1G067300 Sevir.1G072600 Sevir.1G073200 Sevir.1G084100 Sevir.1G086400 Sevir.1G087400
Sevir.1G094400 Sevir.1G098900 Sevir.1G100900 Sevir.1G101300 Sevir.1G108700 Sevir.1G112000 Sevir.1G113200 Sevir.1G117600 Sevir.1G120100 Sevir.1G126100 Sevir.1G130200 Sevir.1G131300 Sevir.1G133300 Sevir.1G134100 Sevir.1G134300 Sevir.1G137300 Sevir.1G140300 Sevir.1G143500 Sevir.1G145800 Sevir.1G145900 Sevir.1G146100 Sevir.1G146900 Sevir.1G149200 Sevir.1G151700 Sevir.1G157700
Sevir.1G159100 Sevir.1G159400 Sevir.1G159700 Sevir.1G166300 Sevir.1G166500 Sevir.1G169600 Sevir.1G169700 Sevir.1G177700 Sevir.1G179900 Sevir.1G183600 Sevir.1G184800 Sevir.1G192800 Sevir.1G195400 Sevir.1G196200 Sevir.1G196500 Sevir.1G199100 Sevir.1G199200 Sevir.1G199800 Sevir.1G200500 Sevir.1G201500 Sevir.1G203400 Sevir.1G207800 Sevir.1G209400 Sevir.1G209500 Sevir.1G213800
Sevir.1G224600 Sevir.1G225000 Sevir.1G225500 Sevir.1G231100 Sevir.1G231700 Sevir.1G242500 Sevir.1G244900 Sevir.1G247100 Sevir.1G249500 Sevir.1G251500 Sevir.1G251800 Sevir.1G252700 Sevir.1G266600 Sevir.1G269800 Sevir.1G270500 Sevir.1G271300 Sevir.1G275200 Sevir.1G281700 Sevir.1G285700 Sevir.1G286000 Sevir.1G288500 Sevir.1G291000 Sevir.1G291800 Sevir.1G318200 Sevir.1G319900
Sevir.1G322200 Sevir.1G329100 Sevir.1G345900 Sevir.1G347600 Sevir.1G353600 Sevir.1G356900 Sevir.1G363900 Sevir.1G370400 Sevir.1G371500 Sevir.1G371800 Sevir.1G373200 Sevir.1G377600 Sevir.1G379400 Sevir.1G383600 Sevir.1G384700 Sevir.1G385100 Sevir.1G386000 Sevir.1G387300 Sevir.2G002100 Sevir.2G005500 Sevir.2G005900 Sevir.2G014900 Sevir.2G018600 Sevir.2G034300 Sevir.2G034500
Sevir.2G037400 Sevir.2G038500 Sevir.2G040400 Sevir.2G041700 Sevir.2G042400 Sevir.2G043000 Sevir.2G043100 Sevir.2G044900 Sevir.2G049100 Sevir.2G050100 Sevir.2G051500 Sevir.2G056000 Sevir.2G059800 Sevir.2G067700 Sevir.2G069300 Sevir.2G071200 Sevir.2G071300 Sevir.2G072800 Sevir.2G075400 Sevir.2G078100 Sevir.2G083400 Sevir.2G085400 Sevir.2G092500 Sevir.2G093200 Sevir.2G096300
Sevir.2G096900 Sevir.2G099700 Sevir.2G102200 Sevir.2G103500 Sevir.2G107000 Sevir.2G109200 Sevir.2G122100 Sevir.2G125000 Sevir.2G128100 Sevir.2G132400 Sevir.2G138900 Sevir.2G144900 Sevir.2G154900 Sevir.2G158600 Sevir.2G160500 Sevir.2G161400 Sevir.2G166200 Sevir.2G168800 Sevir.2G172700 Sevir.2G173900 Sevir.2G176600 Sevir.2G177100 Sevir.2G177200 Sevir.2G189200 Sevir.2G190000
Sevir.2G196900 Sevir.2G197400 Sevir.2G199400 Sevir.2G210000 Sevir.2G210700 Sevir.2G211200 Sevir.2G217600 Sevir.2G218700 Sevir.2G219800 Sevir.2G222700 Sevir.2G223300 Sevir.2G224200 Sevir.2G227200 Sevir.2G231100 Sevir.2G232500 Sevir.2G234200 Sevir.2G237900 Sevir.2G240900 Sevir.2G242000 Sevir.2G243400 Sevir.2G245900 Sevir.2G248300 Sevir.2G257000 Sevir.2G257400 Sevir.2G262700
Sevir.2G267200 Sevir.2G271200 Sevir.2G276000 Sevir.2G279800 Sevir.2G281000 Sevir.2G285600 Sevir.2G289600 Sevir.2G293300 Sevir.2G296000 Sevir.2G300000 Sevir.2G308600 Sevir.2G315000 Sevir.2G318000 Sevir.2G323900 Sevir.2G332400 Sevir.2G336200 Sevir.2G337800 Sevir.2G338600 Sevir.2G341700 Sevir.2G351900 Sevir.2G361200 Sevir.2G366300 Sevir.2G367300 Sevir.2G367500 Sevir.2G376500
Sevir.2G397500 Sevir.2G400900 Sevir.2G403000 Sevir.2G403500 Sevir.2G405400 Sevir.2G406900 Sevir.2G409300 Sevir.2G414000 Sevir.2G422600 Sevir.2G427000 Sevir.2G428400 Sevir.2G429800 Sevir.2G437100 Sevir.2G437200 Sevir.2G437700 Sevir.2G438900 Sevir.2G443600 Sevir.2G443800 Sevir.2G449700 Sevir.2G450700 Sevir.2G456000 Sevir.2G457300 Sevir.3G000600 Sevir.3G001200 Sevir.3G004300
Sevir.3G004400 Sevir.3G005000 Sevir.3G010100 Sevir.3G012200 Sevir.3G016700 Sevir.3G017200 Sevir.3G019000 Sevir.3G021800 Sevir.3G021900 Sevir.3G034700 Sevir.3G040200 Sevir.3G041600 Sevir.3G043900 Sevir.3G046800 Sevir.3G050100 Sevir.3G050600 Sevir.3G052000 Sevir.3G054300 Sevir.3G055100 Sevir.3G056600 Sevir.3G057200 Sevir.3G060100 Sevir.3G062300 Sevir.3G065600 Sevir.3G068900
Sevir.3G073900 Sevir.3G074400 Sevir.3G075400 Sevir.3G076700 Sevir.3G080200 Sevir.3G085500 Sevir.3G089900 Sevir.3G092400 Sevir.3G093700 Sevir.3G096100 Sevir.3G097200 Sevir.3G101900 Sevir.3G103800 Sevir.3G104400 Sevir.3G112400 Sevir.3G113400 Sevir.3G122900 Sevir.3G128800 Sevir.3G132400 Sevir.3G133300 Sevir.3G133700 Sevir.3G137600 Sevir.3G138300 Sevir.3G138500 Sevir.3G139400
Sevir.3G139800 Sevir.3G149000 Sevir.3G156900 Sevir.3G158800 Sevir.3G159600 Sevir.3G160200 Sevir.3G168600 Sevir.3G178800 Sevir.3G190400 Sevir.3G196600 Sevir.3G197000 Sevir.3G199400 Sevir.3G199700 Sevir.3G200800 Sevir.3G205200 Sevir.3G205400 Sevir.3G206800 Sevir.3G220400 Sevir.3G222100 Sevir.3G227100 Sevir.3G232300 Sevir.3G233000 Sevir.3G233700 Sevir.3G240700 Sevir.3G241600
Sevir.3G249900 Sevir.3G250800 Sevir.3G252600 Sevir.3G253300 Sevir.3G255500 Sevir.3G257100 Sevir.3G260200 Sevir.3G261600 Sevir.3G270000 Sevir.3G272200 Sevir.3G277000 Sevir.3G278100 Sevir.3G282000 Sevir.3G288900 Sevir.3G295000 Sevir.3G298000 Sevir.3G298500 Sevir.3G299800 Sevir.3G299900 Sevir.3G301400 Sevir.3G302400 Sevir.3G304500 Sevir.3G313500 Sevir.3G320000 Sevir.3G321800
Sevir.3G327100 Sevir.3G329800 Sevir.3G330000 Sevir.3G331800 Sevir.3G337000 Sevir.3G337100 Sevir.3G339500 Sevir.3G343500 Sevir.3G348000 Sevir.3G353000 Sevir.3G355600 Sevir.3G359200 Sevir.3G362000 Sevir.3G363500 Sevir.3G366700 Sevir.3G374600 Sevir.3G375800 Sevir.3G378900 Sevir.3G379100 Sevir.3G385600 Sevir.3G389300 Sevir.3G391700 Sevir.3G393100 Sevir.3G395800 Sevir.3G396100
Sevir.3G397800 Sevir.3G398700 Sevir.3G399900 Sevir.3G400700 Sevir.3G401400 Sevir.3G406500 Sevir.3G410300 Sevir.3G412000 Sevir.3G413900 Sevir.3G416000 Sevir.3G418900 Sevir.3G419100 Sevir.3G421100 Sevir.4G000100 Sevir.4G000600 Sevir.4G001900 Sevir.4G010800 Sevir.4G012300 Sevir.4G012400 Sevir.4G014700 Sevir.4G015100 Sevir.4G015500 Sevir.4G016000 Sevir.4G018100 Sevir.4G018300
Sevir.4G020400 Sevir.4G022000 Sevir.4G024000 Sevir.4G024300 Sevir.4G025800 Sevir.4G029900 Sevir.4G036900 Sevir.4G040300 Sevir.4G041000 Sevir.4G043600 Sevir.4G043800 Sevir.4G044200 Sevir.4G047600 Sevir.4G050800 Sevir.4G051800 Sevir.4G064500 Sevir.4G067300 Sevir.4G067400 Sevir.4G069000 Sevir.4G071100 Sevir.4G071500 Sevir.4G072400 Sevir.4G075000 Sevir.4G076100 Sevir.4G076200
Sevir.4G076400 Sevir.4G076500 Sevir.4G078800 Sevir.4G080000 Sevir.4G092800 Sevir.4G103500 Sevir.4G103900 Sevir.4G104200 Sevir.4G105400 Sevir.4G110200 Sevir.4G114900 Sevir.4G115100 Sevir.4G119400 Sevir.4G122900 Sevir.4G124500 Sevir.4G126400 Sevir.4G128200 Sevir.4G130700 Sevir.4G131100 Sevir.4G139700 Sevir.4G140300 Sevir.4G145300 Sevir.4G145400 Sevir.4G146200 Sevir.4G149500
Sevir.4G150200 Sevir.4G155100 Sevir.4G157000 Sevir.4G159400 Sevir.4G159700 Sevir.4G161700 Sevir.4G167300 Sevir.4G178900 Sevir.4G184600 Sevir.4G196800 Sevir.4G201300 Sevir.4G203500 Sevir.4G206300 Sevir.4G206400 Sevir.4G208600 Sevir.4G210200 Sevir.4G210300 Sevir.4G212400 Sevir.4G216600 Sevir.4G216800 Sevir.4G217700 Sevir.4G219900 Sevir.4G220200 Sevir.4G221700 Sevir.4G221800
Sevir.4G222700 Sevir.4G223300 Sevir.4G233800 Sevir.4G234700 Sevir.4G239900 Sevir.4G243700 Sevir.4G245500 Sevir.4G246200 Sevir.4G247700 Sevir.4G247800 Sevir.4G252900 Sevir.4G265000 Sevir.4G265700 Sevir.4G289200 Sevir.4G289700 Sevir.4G290100 Sevir.4G290200 Sevir.4G291100 Sevir.4G297800 Sevir.4G302400 Sevir.4G303100 Sevir.5G000300 Sevir.5G003200 Sevir.5G004100 Sevir.5G009400
Sevir.5G012600 Sevir.5G014000 Sevir.5G015200 Sevir.5G018600 Sevir.5G022000 Sevir.5G039200 Sevir.5G040000 Sevir.5G045000 Sevir.5G045600 Sevir.5G051100 Sevir.5G053500 Sevir.5G060200 Sevir.5G064900 Sevir.5G066300 Sevir.5G069000 Sevir.5G071400 Sevir.5G072300 Sevir.5G077900 Sevir.5G084000 Sevir.5G085300 Sevir.5G087400 Sevir.5G089900 Sevir.5G091000 Sevir.5G095000 Sevir.5G095500
Sevir.5G098900 Sevir.5G099700 Sevir.5G100900 Sevir.5G106600 Sevir.5G107000 Sevir.5G107900 Sevir.5G108000 Sevir.5G110800 Sevir.5G119600 Sevir.5G120900 Sevir.5G121200 Sevir.5G122200 Sevir.5G129000 Sevir.5G132900 Sevir.5G134600 Sevir.5G134800 Sevir.5G137200 Sevir.5G139500 Sevir.5G146800 Sevir.5G147100 Sevir.5G147500 Sevir.5G148200 Sevir.5G152700 Sevir.5G153600 Sevir.5G156400
Sevir.5G156900 Sevir.5G158500 Sevir.5G162000 Sevir.5G163800 Sevir.5G168000 Sevir.5G169700 Sevir.5G171000 Sevir.5G172800 Sevir.5G173800 Sevir.5G182400 Sevir.5G184900 Sevir.5G185200 Sevir.5G186700 Sevir.5G187400 Sevir.5G189800 Sevir.5G190700 Sevir.5G196100 Sevir.5G200500 Sevir.5G202000 Sevir.5G206000 Sevir.5G206400 Sevir.5G222200 Sevir.5G225500 Sevir.5G231700 Sevir.5G234800
Sevir.5G236700 Sevir.5G239900 Sevir.5G240500 Sevir.5G244400 Sevir.5G245400 Sevir.5G247000 Sevir.5G247200 Sevir.5G250400 Sevir.5G250700 Sevir.5G255100 Sevir.5G256000 Sevir.5G256800 Sevir.5G257400 Sevir.5G262000 Sevir.5G268000 Sevir.5G271400 Sevir.5G271500 Sevir.5G278100 Sevir.5G280200 Sevir.5G285400 Sevir.5G286100 Sevir.5G289400 Sevir.5G289800 Sevir.5G290400 Sevir.5G294600
Sevir.5G294700 Sevir.5G295500 Sevir.5G296700 Sevir.5G299200 Sevir.5G299400 Sevir.5G309000 Sevir.5G309300 Sevir.5G311300 Sevir.5G316600 Sevir.5G326700 Sevir.5G332300 Sevir.5G339800 Sevir.5G343000 Sevir.5G344900 Sevir.5G348800 Sevir.5G349100 Sevir.5G358600 Sevir.5G359400 Sevir.5G366300 Sevir.5G368600 Sevir.5G375500 Sevir.5G383700 Sevir.5G385200 Sevir.5G390800 Sevir.5G394600
Sevir.5G395500 Sevir.5G413000 Sevir.5G415800 Sevir.5G418200 Sevir.5G428400 Sevir.5G428500 Sevir.5G431300 Sevir.5G433300 Sevir.5G438000 Sevir.5G439300 Sevir.5G439400 Sevir.5G443100 Sevir.5G451800 Sevir.5G459800 Sevir.5G466700 Sevir.5G471600 Sevir.5G476700 Sevir.6G001100 Sevir.6G002200 Sevir.6G002300 Sevir.6G003200 Sevir.6G004200 Sevir.6G004300 Sevir.6G004800 Sevir.6G005900
Sevir.6G007900 Sevir.6G009400 Sevir.6G011000 Sevir.6G012200 Sevir.6G015400 Sevir.6G016400 Sevir.6G020300 Sevir.6G026100 Sevir.6G027100 Sevir.6G033600 Sevir.6G036000 Sevir.6G040400 Sevir.6G043200 Sevir.6G046400 Sevir.6G050000 Sevir.6G053400 Sevir.6G053800 Sevir.6G054000 Sevir.6G054400 Sevir.6G054600 Sevir.6G067500 Sevir.6G069800 Sevir.6G072900 Sevir.6G078700 Sevir.6G082200
Sevir.6G087500 Sevir.6G092300 Sevir.6G101000 Sevir.6G109000 Sevir.6G113000 Sevir.6G113900 Sevir.6G114100 Sevir.6G115500 Sevir.6G117600 Sevir.6G118600 Sevir.6G122700 Sevir.6G127400 Sevir.6G133600 Sevir.6G135500 Sevir.6G138900 Sevir.6G141900 Sevir.6G143800 Sevir.6G148600 Sevir.6G155800 Sevir.6G158700 Sevir.6G161600 Sevir.6G163600 Sevir.6G172600 Sevir.6G172900 Sevir.6G173700
Sevir.6G193800 Sevir.6G194000 Sevir.6G203300 Sevir.6G208700 Sevir.6G210900 Sevir.6G212300 Sevir.6G217100 Sevir.6G219600 Sevir.6G222600 Sevir.6G228300 Sevir.6G232300 Sevir.6G232900 Sevir.6G234300 Sevir.6G244700 Sevir.6G246300 Sevir.6G246400 Sevir.6G251700 Sevir.6G253600 Sevir.6G255200 Sevir.6G257600 Sevir.7G002400 Sevir.7G004000 Sevir.7G008200 Sevir.7G008700 Sevir.7G020000
Sevir.7G025800 Sevir.7G025900 Sevir.7G026100 Sevir.7G027700 Sevir.7G030000 Sevir.7G032100 Sevir.7G034500 Sevir.7G034600 Sevir.7G034900 Sevir.7G041700 Sevir.7G042200 Sevir.7G043600 Sevir.7G049400 Sevir.7G050400 Sevir.7G055700 Sevir.7G063200 Sevir.7G063700 Sevir.7G073200 Sevir.7G078800 Sevir.7G079200 Sevir.7G082200 Sevir.7G090000 Sevir.7G096400 Sevir.7G102200 Sevir.7G102600
Sevir.7G105200 Sevir.7G110600 Sevir.7G112200 Sevir.7G112300 Sevir.7G141000 Sevir.7G141700 Sevir.7G143100 Sevir.7G145400 Sevir.7G147700 Sevir.7G148800 Sevir.7G152900 Sevir.7G153000 Sevir.7G155500 Sevir.7G156100 Sevir.7G156200 Sevir.7G161900 Sevir.7G164000 Sevir.7G164900 Sevir.7G166300 Sevir.7G166700 Sevir.7G167500 Sevir.7G168100 Sevir.7G172900 Sevir.7G175000 Sevir.7G175100
Sevir.7G177800 Sevir.7G179600 Sevir.7G186200 Sevir.7G188400 Sevir.7G198300 Sevir.7G198700 Sevir.7G201100 Sevir.7G202800 Sevir.7G206000 Sevir.7G208600 Sevir.7G219600 Sevir.7G222900 Sevir.7G224300 Sevir.7G226500 Sevir.7G226900 Sevir.7G227100 Sevir.7G242700 Sevir.7G245500 Sevir.7G245600 Sevir.7G247700 Sevir.7G248500 Sevir.7G253500 Sevir.7G253700 Sevir.7G254600 Sevir.7G260600
Sevir.7G263800 Sevir.7G280500 Sevir.7G281100 Sevir.7G289800 Sevir.7G291000 Sevir.7G291200 Sevir.7G297400 Sevir.7G297900 Sevir.7G298500 Sevir.7G299900 Sevir.7G300300 Sevir.7G303500 Sevir.7G304100 Sevir.7G305900 Sevir.7G307600 Sevir.7G309800 Sevir.7G311300 Sevir.7G312500 Sevir.7G319600 Sevir.7G338000 Sevir.8G005300 Sevir.8G007800 Sevir.8G009800 Sevir.8G009900 Sevir.8G015500
Sevir.8G017200 Sevir.8G024800 Sevir.8G036800 Sevir.8G039000 Sevir.8G042400 Sevir.8G045100 Sevir.8G047000 Sevir.8G048200 Sevir.8G055800 Sevir.8G057200 Sevir.8G058800 Sevir.8G058900 Sevir.8G059700 Sevir.8G060000 Sevir.8G066600 Sevir.8G072900 Sevir.8G073600 Sevir.8G077100 Sevir.8G081200 Sevir.8G082400 Sevir.8G084000 Sevir.8G091500 Sevir.8G094800 Sevir.8G095600 Sevir.8G103900
Sevir.8G104500 Sevir.8G107000 Sevir.8G109200 Sevir.8G113000 Sevir.8G117900 Sevir.8G123200 Sevir.8G124100 Sevir.8G127400 Sevir.8G132200 Sevir.8G132300 Sevir.8G133300 Sevir.8G134000 Sevir.8G134500 Sevir.8G134600 Sevir.8G137500 Sevir.8G138000 Sevir.8G139400 Sevir.8G140000 Sevir.8G141700 Sevir.8G146400 Sevir.8G161100 Sevir.8G161200 Sevir.8G165300 Sevir.8G166500 Sevir.8G168600
Sevir.8G170900 Sevir.8G177600 Sevir.8G178000 Sevir.8G178200 Sevir.8G180600 Sevir.8G183100 Sevir.8G185100 Sevir.8G185800 Sevir.8G186400 Sevir.8G188900 Sevir.8G192600 Sevir.8G193400 Sevir.8G193500 Sevir.8G196700 Sevir.8G204200 Sevir.8G205900 Sevir.8G208500 Sevir.8G208600 Sevir.8G215000 Sevir.8G220600 Sevir.8G224100 Sevir.8G232500 Sevir.8G234200 Sevir.8G234700 Sevir.8G234900
Sevir.8G235000 Sevir.8G235200 Sevir.8G240000 Sevir.8G246200 Sevir.8G257000 Sevir.8G259300 Sevir.9G001600 Sevir.9G001700 Sevir.9G008300 Sevir.9G013000 Sevir.9G014800 Sevir.9G017100 Sevir.9G017200 Sevir.9G021100 Sevir.9G021300 Sevir.9G024000 Sevir.9G024600 Sevir.9G030700 Sevir.9G034300 Sevir.9G035500 Sevir.9G036400 Sevir.9G041000 Sevir.9G041400 Sevir.9G042200 Sevir.9G044600
Sevir.9G054900 Sevir.9G056800 Sevir.9G058900 Sevir.9G061400 Sevir.9G064400 Sevir.9G066400 Sevir.9G066900 Sevir.9G082100 Sevir.9G083500 Sevir.9G084600 Sevir.9G086100 Sevir.9G095800 Sevir.9G100100 Sevir.9G101200 Sevir.9G102900 Sevir.9G107600 Sevir.9G108500 Sevir.9G110100 Sevir.9G113600 Sevir.9G113800 Sevir.9G123300 Sevir.9G139100 Sevir.9G141900 Sevir.9G151300 Sevir.9G158900
Sevir.9G161300 Sevir.9G164000 Sevir.9G164800 Sevir.9G173300 Sevir.9G175300 Sevir.9G181600 Sevir.9G189100 Sevir.9G192400 Sevir.9G193700 Sevir.9G202900 Sevir.9G210500 Sevir.9G211200 Sevir.9G224300 Sevir.9G226400 Sevir.9G228800 Sevir.9G232900 Sevir.9G233200 Sevir.9G236000 Sevir.9G237400 Sevir.9G237500 Sevir.9G237800 Sevir.9G238300 Sevir.9G243800 Sevir.9G244800 Sevir.9G247400
Sevir.9G255200 Sevir.9G257400 Sevir.9G257500 Sevir.9G263800 Sevir.9G277900 Sevir.9G278300 Sevir.9G280800 Sevir.9G294300 Sevir.9G295800 Sevir.9G296500 Sevir.9G297000 Sevir.9G297300 Sevir.9G300500 Sevir.9G301100 Sevir.9G304000 Sevir.9G306700 Sevir.9G310900 Sevir.9G312000 Sevir.9G313700 Sevir.9G315800 Sevir.9G317100 Sevir.9G319300 Sevir.9G321200 Sevir.9G321300 Sevir.9G321500
Sevir.9G323900 Sevir.9G326100 Sevir.9G326400 Sevir.9G334500 Sevir.9G334600 Sevir.9G337200 Sevir.9G342800 Sevir.9G343600 Sevir.9G345900 Sevir.9G347600 Sevir.9G347800 Sevir.9G348200 Sevir.9G348700 Sevir.9G350600 Sevir.9G351000 Sevir.9G354800 Sevir.9G358100 Sevir.9G364700 Sevir.9G365400 Sevir.9G365500 Sevir.9G366600 Sevir.9G368700 Sevir.9G369900 Sevir.9G391400 Sevir.9G393900
Sevir.9G394800 Sevir.9G410800 Sevir.9G410900 Sevir.9G411400 Sevir.9G411900 Sevir.9G412700 Sevir.9G414900 Sevir.9G415100 Sevir.9G418400 Sevir.9G418900 Sevir.9G420300 Sevir.9G421800 Sevir.9G433600 Sevir.9G434400 Sevir.9G435200 Sevir.9G438800 Sevir.9G449400 Sevir.9G455400 Sevir.9G457600 Sevir.9G458100 Sevir.9G475600 Sevir.9G475700 Sevir.9G489600 Sevir.9G491000 Sevir.9G492900
Sevir.9G495500 Sevir.9G496000 Sevir.9G496600 Sevir.9G496900 Sevir.9G504700 Sevir.9G507300 Sevir.9G507900 Sevir.9G511200 Sevir.9G512800 Sevir.9G513700 Sevir.9G519200 Sevir.9G520600 Sevir.9G525000 Sevir.9G525400 Sevir.9G526800 Sevir.9G528600 Sevir.9G531900 Sevir.9G533600 Sevir.9G546400 Sevir.9G547900 Sevir.9G549200 Sevir.9G551200 Sevir.9G560200 Sevir.9G570100 Sevir.9G577300
Sevir.9G579900 Sevir.9G580200 Sevir.9G581600 Sevir.J000300 Sevir.J002600 Sevir.J008000 Sevir.J008500
